Organism: Aspergillus arachidicola. Proteins placed by automatic annotation (unreviewed entries).

Sub-pathway: dehydro-D-arabinono-1,4-lactone from D-arabinose
Step 2 of 2: D-arabinono-1,4-lactone oxidase (EC 1.1.3.37). Genes: AARAC_002477 (A0A2G7FVG1)
  D-arabinono-1,4-lactone + O2 = dehydro-D-arabinono-1,4-lactone + H2O2 + H(+) [RHEA:23756]

Pathway: D-erythroascorbate biosynthesis (cofactor biosynthesis) in Aspergillus arachidicola.
